Clusters of the STRING functional association network
Organism: Pristionchus pacificus

MutS domain I, and MutLalpha complex: WBGene00202718, WBGene00281864, WBGene00090436, WBGene00100595, WBGene00113222
Interstrand cross-link repair, and DNA polymerase A domain: WBGene00273077, WBGene00275153, WBGene00276240, WBGene00094839, WBGene00097001, WBGene00115079
DNA replication initiation, and GINS complex: WBGene00204739, WBGene00205752, WBGene00271901, WBGene00272713, WBGene00276618, WBGene00276444, WBGene00277418, WBGene00278033, WBGene00281661, WBGene00281666, WBGene00283654, WBGene00089596, WBGene00093448, WBGene00099930, WBGene00101194, WBGene00104886, WBGene00108066, WBGene00108067, WBGene00109550, WBGene00113695, WBGene00114518, WBGene00115569
DNA replication initiation, and GINS complex: WBGene00204739, WBGene00205752, WBGene00271901, WBGene00276618, WBGene00276444, WBGene00277418, WBGene00281666, WBGene00283654, WBGene00089596, WBGene00093448, WBGene00099930, WBGene00108066, WBGene00108067, WBGene00109550, WBGene00113695, WBGene00114518, WBGene00115569
MCM complex, and DNA replication checkpoint signaling: WBGene00205752, WBGene00276618, WBGene00276444, WBGene00283654, WBGene00089596, WBGene00108066, WBGene00108067, WBGene00109550, WBGene00113695, WBGene00114518, WBGene00115569
MCM complex, and DNA replication checkpoint signaling: WBGene00276444, WBGene00089596, WBGene00108067, WBGene00109550, WBGene00115569
MCM complex, and Primase zinc finger: WBGene00276618, WBGene00283654, WBGene00108066, WBGene00113695, WBGene00114518
GINS complex, and Pronucleus: WBGene00204739, WBGene00271901, WBGene00277418, WBGene00093448, WBGene00099930
Mixed, incl. Synaptonemal complex, and Meiotic DNA double-strand break formation: WBGene00205914, WBGene00274076, WBGene00094628, WBGene00099835, WBGene00109902, WBGene00111971
Mixed, incl. Cohesin Loading onto Chromatin, and Peptidoglycan metabolic process: WBGene00202808, WBGene00271895, WBGene00272267, WBGene00272995, WBGene00272654, WBGene00274009, WBGene00274989, WBGene00275864, WBGene00275151, WBGene00276719, WBGene00278702, WBGene00277346, WBGene00278904, WBGene00278436, WBGene00278280, WBGene00280731, WBGene00280781, WBGene00089964, WBGene00089965, WBGene00093695, WBGene00093955, WBGene00096101, WBGene00096452, WBGene00097865, WBGene00097873, WBGene00098221, WBGene00098666, WBGene00100781, WBGene00107267, WBGene00107491, WBGene00111006, WBGene00111008, WBGene00111009, WBGene00112082, WBGene00114798, WBGene00114841, WBGene00115884, WBGene00116265, WBGene00118328
Mixed, incl. Cohesin Loading onto Chromatin, and Peptidoglycan metabolic process: WBGene00202808, WBGene00272267, WBGene00272995, WBGene00272654, WBGene00274009, WBGene00274989, WBGene00275151, WBGene00276719, WBGene00278702, WBGene00277346, WBGene00278280, WBGene00280781, WBGene00089964, WBGene00089965, WBGene00093695, WBGene00093955, WBGene00096101, WBGene00096452, WBGene00097865, WBGene00097873, WBGene00098221, WBGene00098666, WBGene00100781, WBGene00107267, WBGene00107491, WBGene00111006, WBGene00111008, WBGene00111009, WBGene00112082, WBGene00114798, WBGene00114841, WBGene00115884, WBGene00116265, WBGene00118328
Mixed, incl. Cohesin Loading onto Chromatin, and Condensation of Prometaphase Chromosomes: WBGene00202808, WBGene00272995, WBGene00272654, WBGene00274009, WBGene00274989, WBGene00275151, WBGene00276719, WBGene00278702, WBGene00277346, WBGene00278280, WBGene00089964, WBGene00089965, WBGene00093695, WBGene00093955, WBGene00096101, WBGene00096452, WBGene00097865, WBGene00097873, WBGene00098221, WBGene00098666, WBGene00100781, WBGene00107267, WBGene00107491, WBGene00112082, WBGene00114798, WBGene00114841, WBGene00115884, WBGene00116265, WBGene00118328
Cohesin Loading onto Chromatin, and Condensation of Prometaphase Chromosomes: WBGene00202808, WBGene00272995, WBGene00274009, WBGene00274989, WBGene00276719, WBGene00278702, WBGene00277346, WBGene00278280, WBGene00089964, WBGene00089965, WBGene00093695, WBGene00096101, WBGene00097873, WBGene00098221, WBGene00098666, WBGene00100781, WBGene00107267, WBGene00107491, WBGene00112082, WBGene00114798, WBGene00114841, WBGene00115884, WBGene00116265, WBGene00118328
Cohesin Loading onto Chromatin, and Condensin complex: WBGene00202808, WBGene00272995, WBGene00274009, WBGene00274989, WBGene00276719, WBGene00277346, WBGene00089964, WBGene00089965, WBGene00093695, WBGene00096101, WBGene00098221, WBGene00098666, WBGene00100781, WBGene00107267, WBGene00107491, WBGene00112082, WBGene00114798, WBGene00114841, WBGene00116265
Cohesin Loading onto Chromatin: WBGene00202808, WBGene00272995, WBGene00274989, WBGene00276719, WBGene00096101, WBGene00098221, WBGene00098666, WBGene00100781, WBGene00107491, WBGene00114798
Cohesin complex: WBGene00276719, WBGene00098221, WBGene00098666, WBGene00107491, WBGene00114798
Condensin complex, and AAA domain, putative AbiEii toxin, Type IV TA system: WBGene00277346, WBGene00089964, WBGene00089965, WBGene00093695, WBGene00112082, WBGene00114841, WBGene00116265
Mixed, incl. DNA replication-dependent chromatin assembly, and CAF-1 complex: WBGene00204808, WBGene00276419, WBGene00092187, WBGene00093602, WBGene00097157, WBGene00097763, WBGene00097778, WBGene00102093, WBGene00104877, WBGene00104884, WBGene00105394
DNA replication-dependent chromatin assembly: WBGene00204808, WBGene00093602, WBGene00097763, WBGene00097778, WBGene00102093, WBGene00104884
Mixed, incl. Cul4-RING E3 ubiquitin ligase complex, and POLB-Dependent Long Patch Base Excision Repair: WBGene00273031, WBGene00274452, WBGene00275371, WBGene00275675, WBGene00278052, WBGene00278240, WBGene00279196, WBGene00279791, WBGene00280310, WBGene00281613, WBGene00089602, WBGene00089701, WBGene00091570, WBGene00095954, WBGene00096459, WBGene00098457, WBGene00099620, WBGene00107673, WBGene00109602, WBGene00117092, WBGene00117534, WBGene00118398
POLB-Dependent Long Patch Base Excision Repair, and Appr-1-p processing enzyme: WBGene00274452, WBGene00275371, WBGene00275675, WBGene00279196, WBGene00279791, WBGene00280310, WBGene00089701, WBGene00095954, WBGene00107673, WBGene00117092, WBGene00117534
Proposed nucleic acid binding domain, and WWE domain: WBGene00274452, WBGene00279196, WBGene00095954, WBGene00107673, WBGene00117092
Cul4-RING E3 ubiquitin ligase complex, and Mono-functional DNA-alkylating methyl methanesulfonate N-term: WBGene00273031, WBGene00278240, WBGene00281613, WBGene00091570, WBGene00096459, WBGene00098457
Protein palmitoylation, and RZZ complex: WBGene00202812, WBGene00271896, WBGene00271924, WBGene00277814, WBGene00278834, WBGene00280568, WBGene00091414, WBGene00098787, WBGene00107734, WBGene00109543, WBGene00115035, WBGene00115730, WBGene00116065
Peptidyl-cysteine modification: WBGene00271924, WBGene00098787, WBGene00109543, WBGene00115035, WBGene00115730
RZZ complex, and Pseudopodium organization: WBGene00202812, WBGene00271896, WBGene00278834, WBGene00280568, WBGene00091414, WBGene00116065
Mixed, incl. AAA domain, and tyrosyl-tRNA aminoacylation: WBGene00272332, WBGene00272079, WBGene00274865, WBGene00277265, WBGene00277465, WBGene00281026, WBGene00281690, WBGene00098804, WBGene00100106, WBGene00103202, WBGene00105592, WBGene00113819, WBGene00117856, WBGene00117864
tyrosyl-tRNA aminoacylation, and AAA domain: WBGene00274865, WBGene00277465, WBGene00281026, WBGene00281690, WBGene00100106, WBGene00103202, WBGene00105592
Mixed, incl. Stabilization of polarity axis, and Nucleoside transporter: WBGene00281707, WBGene00094748, WBGene00096006, WBGene00107306, WBGene00111228, WBGene00111570
Mixed, incl. Carbonate dehydratase activity, and Bicarbonate transmembrane transporter activity: WBGene00113178, WBGene00119198, WBGene00272120, WBGene00272302, WBGene00272339, WBGene00273264, WBGene00273463, WBGene00274565, WBGene00274741, WBGene00276059, WBGene00277057, WBGene00276559, WBGene00277423, WBGene00277978, WBGene00278654, WBGene00278496, WBGene00279829, WBGene00279818, WBGene00090491, WBGene00092933, WBGene00095247, WBGene00096022, WBGene00098298, WBGene00098582, WBGene00098924, WBGene00101667, WBGene00101722, WBGene00102104, WBGene00103294, WBGene00103681, WBGene00105674, WBGene00106401, WBGene00106990, WBGene00106991
Carbonate dehydratase activity, and Bicarbonate transmembrane transporter activity: WBGene00119198, WBGene00272302, WBGene00272339, WBGene00273264, WBGene00274741, WBGene00276059, WBGene00276559, WBGene00277423, WBGene00277978, WBGene00278496, WBGene00279829, WBGene00279818, WBGene00090491, WBGene00092933, WBGene00095247, WBGene00096022, WBGene00098298, WBGene00098582, WBGene00098924, WBGene00101667, WBGene00101722, WBGene00102104, WBGene00103294, WBGene00103681, WBGene00105674, WBGene00106401, WBGene00106990, WBGene00106991
Carbonate dehydratase activity, and Bicarbonate transmembrane transporter activity: WBGene00119198, WBGene00272339, WBGene00274741, WBGene00277423, WBGene00090491, WBGene00092933, WBGene00095247, WBGene00096022, WBGene00098298, WBGene00098924, WBGene00101667, WBGene00101722, WBGene00102104, WBGene00103294, WBGene00105674, WBGene00106401, WBGene00106990, WBGene00106991
Carbonate dehydratase activity, and Oxalate transmembrane transporter activity: WBGene00274741, WBGene00090491, WBGene00095247, WBGene00096022, WBGene00098298, WBGene00098924, WBGene00101667, WBGene00101722, WBGene00103294, WBGene00105674, WBGene00106990, WBGene00106991
Carbonic anhydrase, and Reversible hydration of carbon dioxide: WBGene00090491, WBGene00095247, WBGene00096022, WBGene00098298, WBGene00103294, WBGene00106991
Tau-protein kinase activity, and MAP2K and MAPK activation: WBGene00277005, WBGene00280366, WBGene00280369, WBGene00281515, WBGene00090625, WBGene00091955, WBGene00097413, WBGene00102456, WBGene00109754, WBGene00115552
Mixed, incl. Chlorophyll binding, and Endonuclease-reverse transcriptase: WBGene00272302, WBGene00273264, WBGene00276059, WBGene00277978, WBGene00278496, WBGene00279829, WBGene00103681
MAP2K and MAPK activation, and Kinase associated domain 1: WBGene00277005, WBGene00090625, WBGene00091955, WBGene00102456, WBGene00115552
Mixed, incl. Hexose transmembrane transport, and Mitochondrial DNA replication: WBGene00205298, WBGene00272715, WBGene00272213, WBGene00273349, WBGene00273487, WBGene00275058, WBGene00273792, WBGene00274861, WBGene00276063, WBGene00276404, WBGene00277602, WBGene00277674, WBGene00277645, WBGene00278546, WBGene00278878, WBGene00278330, WBGene00281838, WBGene00282259, WBGene00282329, WBGene00092301, WBGene00092317, WBGene00092682, WBGene00095096, WBGene00095617, WBGene00095833, WBGene00096329, WBGene00097312, WBGene00097318, WBGene00099175, WBGene00099431, WBGene00100365, WBGene00101138, WBGene00101263, WBGene00101618, WBGene00102554, WBGene00103505, WBGene00103533, WBGene00103648, WBGene00103654, WBGene00104913, WBGene00106545, WBGene00109675, WBGene00110039, WBGene00110468, WBGene00110519, WBGene00110565, WBGene00111487, WBGene00113034, WBGene00113399, WBGene00116134, WBGene00116839, WBGene00116883, WBGene00118844, WBGene00118853
Mixed, incl. Hexose transmembrane transport, and Mitochondrial DNA replication: WBGene00205298, WBGene00272715, WBGene00272213, WBGene00273349, WBGene00273792, WBGene00274861, WBGene00276063, WBGene00276404, WBGene00277602, WBGene00277674, WBGene00277645, WBGene00278878, WBGene00278330, WBGene00282259, WBGene00282329, WBGene00092301, WBGene00092682, WBGene00095617, WBGene00096329, WBGene00097318, WBGene00099431, WBGene00100365, WBGene00101618, WBGene00102554, WBGene00103505, WBGene00103648, WBGene00103654, WBGene00104913, WBGene00109675, WBGene00110039, WBGene00110519, WBGene00110565, WBGene00111487, WBGene00113034, WBGene00113399, WBGene00116134, WBGene00116839, WBGene00116883, WBGene00118853
Hexose transmembrane transport, and Mitochondrial DNA replication: WBGene00205298, WBGene00272715, WBGene00272213, WBGene00273349, WBGene00273792, WBGene00274861, WBGene00276063, WBGene00276404, WBGene00277602, WBGene00277674, WBGene00277645, WBGene00278878, WBGene00278330, WBGene00282329, WBGene00092301, WBGene00092682, WBGene00095617, WBGene00096329, WBGene00099431, WBGene00100365, WBGene00101618, WBGene00102554, WBGene00103505, WBGene00103654, WBGene00104913, WBGene00109675, WBGene00110039, WBGene00110519, WBGene00110565, WBGene00113034, WBGene00113399, WBGene00116839, WBGene00116883, WBGene00118853
